Organism: Lutibacter oceani. Proteins placed by automatic annotation (unreviewed entries).

Member: 6-carboxytetrahydropterin synthase (EC 4.1.2.50). Genes: BX611_2666 (A0A3D9RIU6), BX611_2763 (A0A3D9RQV6), BX611_0840 (A0A3D9RVQ8)
  7,8-dihydroneopterin 3'-triphosphate + H2O = 6-carboxy-5,6,7,8-tetrahydropterin + triphosphate + acetaldehyde + 2 H(+) [RHEA:27966]
Member: 7-carboxy-7-deazaguanine synthase (EC 4.3.99.3). Genes: queE (BX611_1891, A0A3D9RXM2)
  6-carboxy-5,6,7,8-tetrahydropterin + H(+) = 7-carboxy-7-carbaguanine + NH4(+) [RHEA:27974]

Pathway: 7-cyano-7-deazaguanine biosynthesis (purine metabolism) in Lutibacter oceani.
